FAD biosynthesis in Rothia terrae

Class: Cofactor biosynthesis. Proteins placed by automatic annotation (unreviewed entries).

Sub-pathway: FAD from FMN
Step 1 of 1: FAD synthase (EC 2.7.7.2); riboflavin kinase (EC 2.7.1.26). Genes: IDM49_08310 (A0A7H2BC46)
  FMN + ATP + H(+) = FAD + diphosphate [RHEA:17237]
  riboflavin + ATP = FMN + ADP + H(+) [RHEA:14357]
